A KEGG organism pathway
Organism: Streptococcus mitis (Prokaryotes > Bacteria > Bacilli > Streptococcus)
Genes are placed on KEGG's reference pathway by orthology. The organism may not use every step.

Reactions:
* L-Tyrosine => L-Tyrosyl-tRNA(Tyr). ATP + L-Tyrosine + tRNA(Tyr) <=> AMP + Diphosphate + L-Tyrosyl-tRNA(Tyr) (R02918, EC 6.1.1.1). Catalysed by tyrosyl-tRNA synthetase: tyrS (smi_0139).
* L-Alanine => L-Alanyl-tRNA. ATP + L-Alanine + tRNA(Ala) <=> AMP + Diphosphate + L-Alanyl-tRNA (R03038, EC 6.1.1.7). Catalysed by alanyl-tRNA synthetase: alaRS (smi_0749).
* L-Arginine => L-Arginyl-tRNA(Arg). ATP + L-Arginine + tRNA(Arg) <=> AMP + Diphosphate + L-Arginyl-tRNA(Arg) (R03646, EC 6.1.1.19). Catalysed by arginyl-tRNA synthetase: argS (smi_0150).
* L-Asparagine => L-Asparaginyl-tRNA(Asn). ATP + L-Asparagine + tRNA(Asn) <=> AMP + Diphosphate + L-Asparaginyl-tRNA(Asn) (R03648, EC 6.1.1.22). Catalysed by asparaginyl-tRNA synthetase: asnS (smi_1525).
* L-Asparaginyl-tRNA(Asn) => L-Aspartyl-tRNA(Asn). L-Asparaginyl-tRNA(Asn) + L-Glutamate + Orthophosphate + ADP <=> L-Aspartyl-tRNA(Asn) + L-Glutamine + ATP + H2O (R04212, EC 6.3.5.6). Catalysed by aspartyl-tRNA(Asn)/glutamyl-tRNA(Gln) amidotransferase subunit A: gatA (smi_1666); aspartyl-tRNA(Asn)/glutamyl-tRNA(Gln) amidotransferase subunit B: gatB (smi_1667); aspartyl-tRNA(Asn)/glutamyl-tRNA(Gln) amidotransferase subunit C: gatC (smi_1665).
* L-Cysteine => L-Cysteinyl-tRNA(Cys). ATP + L-Cysteine + tRNA(Cys) <=> AMP + Diphosphate + L-Cysteinyl-tRNA(Cys) (R03650, EC 6.1.1.16). Catalysed by cysteinyl-tRNA synthetase: cysS (smi_1595).
* L-Glutamate => L-Glutamyl-tRNA(Gln). ATP + L-Glutamate + tRNA(Gln) <=> AMP + Diphosphate + L-Glutamyl-tRNA(Gln) (R03651, EC 6.1.1.24). Catalysed by nondiscriminating glutamyl-tRNA synthetase: gltX (smi_0158).
* Glutaminyl-tRNA => L-Glutamyl-tRNA(Gln). Glutaminyl-tRNA + L-Glutamate + Orthophosphate + ADP <=> L-Glutamyl-tRNA(Gln) + L-Glutamine + ATP + H2O (R03905, EC 6.3.5.7). Catalysed by aspartyl-tRNA(Asn)/glutamyl-tRNA(Gln) amidotransferase subunit A: gatA; aspartyl-tRNA(Asn)/glutamyl-tRNA(Gln) amidotransferase subunit B: gatB; aspartyl-tRNA(Asn)/glutamyl-tRNA(Gln) amidotransferase subunit C: gatC.
* Glycine => Glycyl-tRNA(Gly). ATP + Glycine + tRNA(Gly) <=> AMP + Diphosphate + Glycyl-tRNA(Gly) (R03654, EC 6.1.1.14). Catalysed by glycyl-tRNA synthetase alpha chain: glyQ (smi_1396); glycyl-tRNA synthetase beta chain: glyS (smi_1395).
* L-Histidine => L-Histidyl-tRNA(His). ATP + L-Histidine + tRNA(His) <=> AMP + Diphosphate + L-Histidyl-tRNA(His) (R03655, EC 6.1.1.21). Catalysed by histidyl-tRNA synthetase: hisS (smi_0118).
* L-Isoleucine => L-Isoleucyl-tRNA(Ile). ATP + L-Isoleucine + tRNA(Ile) <=> AMP + Diphosphate + L-Isoleucyl-tRNA(Ile) (R03656, EC 6.1.1.5). Catalysed by isoleucyl-tRNA synthetase: ileRS (smi_0627).
* L-Leucine => L-Leucyl-tRNA. ATP + L-Leucine + tRNA(Leu) <=> AMP + Diphosphate + L-Leucyl-tRNA (R03657, EC 6.1.1.4). Catalysed by leucyl-tRNA synthetase: leuS (smi_1872).
* L-Lysine => L-Lysyl-tRNA. ATP + L-Lysine + tRNA(Lys) <=> AMP + Diphosphate + L-Lysyl-tRNA (R03658, EC 6.1.1.6). Catalysed by lysyl-tRNA synthetase, class II: lysS (smi_1296).
* L-Methionine => L-Methionyl-tRNA. ATP + L-Methionine + tRNA(Met) <=> AMP + Diphosphate + L-Methionyl-tRNA (R03659, EC 6.1.1.10). Catalysed by methionyl-tRNA synthetase: metS (smi_0842).
* L-Methionyl-tRNA + 10-Formyltetrahydrofolate <=> Tetrahydrofolate + N-Formylmethionyl-tRNA (R03940, EC 2.1.2.9). Catalysed by methionyl-tRNA formyltransferase: fmt (smi_1625).
* L-Phenylalanine => L-Phenylalanyl-tRNA(Phe). ATP + L-Phenylalanine + tRNA(Phe) <=> AMP + Diphosphate + L-Phenylalanyl-tRNA(Phe) (R03660, EC 6.1.1.20). Catalysed by phenylalanyl-tRNA synthetase alpha chain: pheS (smi_1803); phenylalanyl-tRNA synthetase beta chain: pheT (smi_1801).
* L-Proline => L-Prolyl-tRNA(Pro). ATP + L-Proline + tRNA(Pro) <=> AMP + Diphosphate + L-Prolyl-tRNA(Pro) (R03661, EC 6.1.1.15). Catalysed by prolyl-tRNA synthetase: proS (smi_1852).
* L-Serine => L-Seryl-tRNA(Ser). ATP + L-Serine + tRNA(Ser) <=> AMP + Diphosphate + L-Seryl-tRNA(Ser) (R03662, EC 6.1.1.11). Catalysed by seryl-tRNA synthetase: serS (smi_1689).
* L-Threonine => L-Threonyl-tRNA(Thr). ATP + L-Threonine + tRNA(Thr) <=> AMP + Diphosphate + L-Threonyl-tRNA(Thr) (R03663, EC 6.1.1.3). Catalysed by threonyl-tRNA synthetase: thrRS (smi_0653).
* L-Tryptophan => L-Tryptophanyl-tRNA(Trp). ATP + L-Tryptophan + tRNA(Trp) <=> AMP + Diphosphate + L-Tryptophanyl-tRNA(Trp) (R03664, EC 6.1.1.2). Catalysed by tryptophanyl-tRNA synthetase: trpS (smi_2076).
* L-Valine => L-Valyl-tRNA(Val). ATP + L-Valine + tRNA(Val) <=> AMP + Diphosphate + L-Valyl-tRNA(Val) (R03665, EC 6.1.1.9). Catalysed by valyl-tRNA synthetase: valS (smi_0389).
* L-Aspartate => L-Aspartyl-tRNA(Asp). tRNA(Asp) + L-Aspartate + ATP <=> L-Aspartyl-tRNA(Asp) + Diphosphate + AMP (R05577, EC 6.1.1.12). Catalysed by aspartyl-tRNA synthetase: aspS (smi_0127).
* L-Glutamate => L-Glutamyl-tRNA(Glu). tRNA(Glu) + L-Glutamate + ATP <=> L-Glutamyl-tRNA(Glu) + Diphosphate + AMP (R05578, EC 6.1.1.24). Catalysed by nondiscriminating glutamyl-tRNA synthetase: gltX.
* L-Serine => L-Seryl-tRNA(Sec). ATP + L-Serine + tRNA(Sec) <=> AMP + Diphosphate + L-Seryl-tRNA(Sec) (R08218, EC 6.1.1.11). Catalysed by seryl-tRNA synthetase: serS.

Other genes on the map:
* smi_0321: tRNA Cys [K14222]
* smi_0160: tRNA-Glu [K14224]
* smi_0174: tRNA His [K14226]
* smi_0496: tRNA-Lys [K14229]
* smi_0171: tRNA-Phe [K14231]
* smi_0173: tRNA Trp [K14235]
* smi_0172: tRNA-Tyr [K14236]
* smi_0441: tRNA-Tyr [K14236]
* smi_0909: tRNA-Tyr [K14236]

The pathway described above: Aminoacyl-tRNA biosynthesis - Streptococcus mitis
KEGG pathway smb00970
Class: Genetic Information Processing > Translation
